Organism: Secale cereale
Source: MapMan bin assignment (PLAZA 5.0)

Genes assigned to this bin (4):
GWHGASIY003968, GWHGASIY027164, GWHGASIY003965, GWHGASIY012426

MapMan bin: RNA processing > RNA surveillance > mRNA deadenylation-dependent decay > mRNA deadenylation > CCR4-NOT complex > component NOT2
Identifier: 16.4.2.1.2.4
Parent bin: RNA processing > RNA surveillance > mRNA deadenylation-dependent decay > mRNA deadenylation > CCR4-NOT complex
